A KEGG organism pathway
Organism: Halorhabdus tiamatea (Prokaryotes > Archaea > Methanobacteriota > Halorhabdus)
The steps and any description are KEGG's general ones. This genome's genes are matched to them by orthology.
Only part of this genome's gene assignments is listed here.

## Reactions
- L-Selenocysteine => L-Alanine + Hydrogen selenide. L-Selenocysteine + Reduced acceptor <=> Hydrogen selenide + L-Alanine + Acceptor (R03599, EC 4.4.1.16). Catalysed by cysteine desulfurase / selenocysteine lyase: HTIA_0683.
- Se-Methyl-L-selenocysteine => Methaneselenol. Se-Methyl-L-selenocysteine + H2O <=> Pyruvate + Ammonia + Methaneselenol (R09366, EC 4.4.1.1). Catalysed by cystathionine gamma-lyase: HTIA_0786.
- Selenohomocysteine => L-Selenomethionine. Selenohomocysteine + 5-Methyltetrahydropteroyltri-L-glutamate <=> L-Selenomethionine + Tetrahydropteroyltri-L-glutamate (R09365, EC 2.1.1.14). Catalysed by 5-methyltetrahydropteroyltriglutamate--homocysteine methyltransferase: metE (HTIA_0038), HTIA_0039.
- L-Selenomethionine => Methaneselenol. L-Selenomethionine + H2O <=> Methaneselenol + Ammonia + 2-Oxobutanoate (R04770, EC 4.4.1.1). Catalysed by cystathionine gamma-lyase: HTIA_0786.
- L-Selenomethionine => Selenomethionyl-tRNA(Met). ATP + L-Selenomethionine + tRNA(Met) <=> AMP + Diphosphate + Selenomethionyl-tRNA(Met) (R04773, EC 6.1.1.10). Catalysed by methionyl-tRNA synthetase: HTIA_2589.

Name of this pathway: Selenocompound metabolism - Halorhabdus tiamatea
KEGG pathway hti00450
Class: Metabolism > Metabolism of other amino acids
